Organism: Bipolaris zeicola 26-R-13. Proteins placed by automatic annotation (unreviewed entries).

Member: 2-(3-amino-3-carboxypropyl)histidine synthase (EC 2.5.1.108). Genes: COCCADRAFT_109068 (W6YBE0)
  L-histidyl-[translation elongation factor 2] + S-adenosyl-L-methionine = 2-[(3S)-amino-3-carboxypropyl]-L-histidyl-[translation elongation factor 2] + S-methyl-5'-thioadenosine + H(+) [RHEA:36783]
Member: diphthine methyl ester synthase (EC 2.1.1.314). Genes: COCCADRAFT_9650 (W6XKX2)
  2-[(3S)-amino-3-carboxypropyl]-L-histidyl-[translation elongation factor 2] + 4 S-adenosyl-L-methionine = diphthine methyl ester-[translation elongation factor 2] + 4 S-adenosyl-L-homocysteine + 3 H(+) [RHEA:42652]
Member. Genes: COCCADRAFT_89159 (W6YK94)
  2 [3Fe-4S](0)-[protein] + 2 Fe(2+)-[Dph3] + NADH = 2 [4Fe-4S](1+)-[protein] + 2 [Dph3] + NAD(+) + H(+) [RHEA:71239]
  [3Fe-4S](1+)-[protein] + Fe(2+)-[Dph3] = [3Fe-4S](0)-[protein] + Fe(3+)-[Dph3] [RHEA:71235]
Other members. Genes: COCCADRAFT_104582 (W6XWN2), COCCADRAFT_101928 (W6Y0X7)

Pathway: peptidyl-diphthamide biosynthesis (protein modification) in Bipolaris zeicola 26-R-13.
